A KEGG organism pathway
Organism: Chlamydia avium (Prokaryotes > Bacteria > Chlamydiota > Chlamydia)
Derived from the reference map by orthology, which does not show that the pathway is active here.

## Genes
  mutS (M832_05970): DNA mismatch repair protein MutS [K03555]
  mutL (M832_07340): DNA mismatch repair protein MutL [K03572]
  pcrA (M832_07720): ATP-dependent DNA helicase PcrA [K03657; EC 5.6.2.4]
  xseA (M832_01280): Exodeoxyribonuclease 7 large subunit [K03601; EC 3.1.11.6]
  xseB (M832_01270): Exodeoxyribonuclease 7 small subunit [K03602; EC 3.1.11.6]
  ssb (M832_02180): Single-stranded DNA-binding protein [K03111]
  dnaE (M832_08760): DNA polymerase III subunit alpha [K02337; EC 2.7.7.7]
  dnaN (M832_02540): DNA polymerase III subunit beta [K02338; EC 2.7.7.7]
  dnaX (M832_01490): DNA polymerase III, subunit gamma and tau [K02343; EC 2.7.7.7]
  M832_03230: DNA polymerase III, delta subunit [K02343; EC 2.7.7.7]
  M832_02220: Uncharacterized protein [K02340; EC 2.7.7.7]
  dnaQ (M832_01930): DNA polymerase III subunit epsilon [K02342; EC 2.7.7.7]
  M832_08870: Exonuclease, DNA polymerase III, epsilon subunit family domain protein [K02342; EC 2.7.7.7]
  ligA (M832_03970): DNA ligase [K01972; EC 6.5.1.2]

Name of this pathway: Mismatch repair - Chlamydia avium
KEGG pathway cav03430
Class: Genetic Information Processing > Replication and repair

DNA mismatch repair (MMR) is a highly conserved biological pathway that plays a key role in maintaining genomic stability. MMR corrects DNA mismatches generated during DNA replication, thereby preventing mutations from becoming permanent in dividing cells. MMR also suppresses homologous recombination and was recently shown to play a role in DNA damage signaling. Defects in MMR are associated with genome-wide instability, predisposition to certain types of cancer including HNPCC, resistance to certain chemotherapeutic agents, and abnormalities in meiosis and sterility in mammalian systems. The Escherichia coli MMR pathway has been extensively studied and is well characterized. In E. coli, the mismatch-activated MutS-MutL-ATP complex licenses MutH to incise the nearest unmethylated GATC sequence. UvrD and an exonuclease generate a gap. This gap is filled by pol III and DNA ligase. The GATC sites are then methylated by Dam. Several human MMR proteins have been identified based on their homology to E. coli MMR proteins. These include human homologs of MutS and MutL. Although E. coli MutS and MutL proteins are homodimers, human MutS and MutL homologs are heterodimers. The role of hemimethylated dGATC sites as a signal for strand discrimination is not conserved from E. coli to human. Human MMR is presumed to be nick-directed in vivo, and is thought to discriminate daughter and template strands using a strand-specific nick.
